A KEGG organism pathway
Organism: Thalassotalea fonticola (Prokaryotes > Bacteria > other Gammaproteobacteria > Thalassotalea)
Genes are placed on KEGG's reference pathway by orthology. The organism may not use every step.
Only part of this genome's gene assignments is listed here.

Interactions and regulation (reference wiring, genes placed by orthology)
- Key: -> activation, -| inhibition, => induced expression, =| repressed expression, --- binding, -+- dissociation, ..> indirect effect, -/- lost interaction, ... state change.
- Nitrogen is linked to ptsN (relation type not given)

Genes
- ptsN (RI844_10825): nitrogen PTS system EIIA component [K02806; EC 2.7.1.-]
- ptsP (RI844_08155): phosphotransferase system, enzyme I, PtsP [K08484; EC 2.7.3.9]

This pathway is Phosphotransferase system (PTS) - Thalassotalea fonticola.
KEGG pathway tft02060
Class: Environmental Information Processing > Membrane transport

The phosphoenolpyruvate (PEP)-dependent phosphotransferase system (PTS) is a major mechanism used by bacteria for uptake of carbohydrates, particularly hexoses, hexitols, and disaccharides, where the source of energy is from PEP. The PTS consists of two general components, enzyme I (EI) and histidine phosphocarrier protein (HPr), and of membrane-bound sugar specific permeases (enzymes II). Each enzyme II (EII) complex consists of one or two hydrophobic integral membrane domains (domains C and D) and two hydrophilic domains (domains A and B). EII complexes may exist as distinct proteins or as a single multidomain protein. The PTS catalyzes the uptake of carbohydrates and their conversion into their respective phosphoesters during transport. There are four successive phosphoryl transfers in the PTS. Initial autophosphorylation of EI, using PEP as a substrate, is followed by transfer of the phosphoryl group from EI to HPr. EIIA catalyzes the self-phosphoryl transfer from HPr after which the phosphoryl group is transferred to histidine or cysteine residues of EIIB. The sugar is transported through the membrane-bound EIIC and is phosphorylated by the appropriate sugar-specific EIIB.
